A KEGG organism pathway
Organism: Pseudonaja textilis (eastern brown snake) (Eukaryotes > Animals > Reptiles > Squamata)
Derived from the reference map by orthology, which does not show that the pathway is active here.

## Interactions and regulation (reference wiring, genes placed by orthology)
- PEX1 is linked to PEX6 (relation type not given).
- PEX6 is linked to PEX26 (relation type not given).
- PEX7 is linked to PEX5L/PEX5 (relation type not given).
- PEX5L/PEX5 is linked to PEX14 (relation type not given).
- PEX13 is linked to PEX14 (relation type not given).

## Genes
- IDH1 (113441012): isocitrate dehydrogenase [K00031; EC 1.1.1.42]
- IDH2 (113441969): isocitrate dehydrogenase [K00031; EC 1.1.1.42]
- XDH (113433211): xanthine dehydrogenase/oxidase isoform X1 [K00106; EC 1.17.1.4, 1.17.3.2]
- ACOX3 (113435887): acyl-CoA oxidase [K00232; EC 1.3.3.6]
- ACOX1 (113437161): acyl-CoA oxidase [K00232; EC 1.3.3.6]
- DDO (113455329): D-aspartate oxidase [K00272; EC 1.4.3.1]
- DAO (113448691): D-amino-acid oxidase [K00273; EC 1.4.3.3]
- PAOX (113449395): N1-acetylpolyamine oxidase [K00308; EC 1.5.3.13]
- PHYH (113444401): phytanoyl-CoA hydroxylase [K00477; EC 1.14.11.18]
- CRAT (113443766): carnitine O-acetyltransferase [K00624; EC 2.3.1.7]
- 113449081: carnitine O-acetyltransferase [K00624; EC 2.3.1.7]
- GNPAT (113439329): dihydroxyacetone phosphate acyltransferase isoform X1 [K00649; EC 2.3.1.42]
- BAAT (113449132): bile acid-CoA:amino acid N-acyltransferase isoform X1 [K00659; EC 2.3.1.65, 3.1.2.27, 3.1.2.2]
- AGPS (113434048): alkyldihydroxyacetonephosphate synthase [K00803; EC 2.5.1.26]
- AGXT (113436757): serine--pyruvate aminotransferase [K00830; EC 2.6.1.44, 2.6.1.45, 2.6.1.51]
- MVK (113448683): mevalonate kinase [K00869; EC 2.7.1.36]
- MLYCD (113445001): malonyl-CoA decarboxylase [K01578; EC 4.1.1.9]
- HMGCL (113437563): hydroxymethylglutaryl-CoA lyase, mitochondrial isoform X1 [K01640; EC 4.1.3.4]
- HMGCLL1 (113455281): 3-hydroxymethyl-3-methylglutaryl-CoA lyase, cytoplasmic [K01640; EC 4.1.3.4]
- AMACR (113446111): alpha-methylacyl-CoA racemase [K01796; EC 5.1.99.4]
- ACSL6 (113433505): long-chain-fatty-acid---CoA ligase [K01897; EC 6.2.1.3]
- ACSL1 (113434638): long-chain-fatty-acid---CoA ligase [K01897; EC 6.2.1.3]
- ACSL3 (113436847): long-chain-fatty-acid---CoA ligase [K01897; EC 6.2.1.3]
- ACSL4 (113437885): long-chain-fatty-acid---CoA ligase [K01897; EC 6.2.1.3]
- ACSL5 (113439107): long-chain-fatty-acid---CoA ligase [K01897; EC 6.2.1.3]
- NUDT13 (113444658): NAD+ diphosphatase [K03426; EC 3.6.1.22]
- NUDT12 (113448814): NAD+ diphosphatase [K03426; EC 3.6.1.22]
- CAT (113440565): catalase [K03781; EC 1.11.1.6]
- SOD2 (113439280): superoxide dismutase, Fe-Mn family [K04564; EC 1.15.1.1]
- SOD1 (113436286): superoxide dismutase, Cu-Zn family [K04565; EC 1.15.1.1]
- ABCD1 (113443411): ATP-binding cassette, subfamily D (ALD), member 1 [K05675; EC 7.6.2.4]
- ABCD2 (113450072): ATP-binding cassette, subfamily D (ALD), member 2 [K05676; EC 7.6.2.4]
- ABCD3 (113436127): ATP-binding cassette, subfamily D (ALD), member 3 [K05677; EC 7.6.2.4]
- ABCD4 (113443449): ATP-binding cassette, subfamily D (ALD), member 4 [K05678; EC 7.6.2.8]
- CROT (113446470): carnitine O-octanoyltransferase [K05940; EC 2.3.1.137]
- PEX2 (113439963): peroxin-2 [K06664; EC 2.3.2.27, 2.3.2.36]
- ACAA1 (113447965): acetyl-CoA acyltransferase 1 [K07513; EC 2.3.1.16]
- EHHADH (113436767): peroxisomal bifunctional enzyme [K07514; EC 4.2.1.17, 1.1.1.35, 5.3.3.8]
- PECR (113441142): peroxisomal trans-2-enoyl-CoA reductase [K07753; EC 1.3.1.38]
- EPHX2 (113446324): bifunctional epoxide hydrolase 2 [K08726; EC 3.3.2.10, 3.1.3.76]
- SLC27A2 (113442241): solute carrier family 27 (fatty acid transporter), member 2 [K08746; EC 6.2.1.-, 6.2.1.3]
- 113450802: solute carrier family 27 (fatty acid transporter), member 2 [K08746; EC 6.2.1.-, 6.2.1.3]
- 113450805: solute carrier family 27 (fatty acid transporter), member 2 [K08746; EC 6.2.1.-, 6.2.1.3]
- SCP2 (113440609): sterol carrier protein 2 [K08764; EC 2.3.1.176]
- ACOX2 (113450449): 3alpha,7alpha,12alpha-trihydroxy-5beta-cholestanoyl-CoA 24-hydroxylase [K10214; EC 1.17.99.3]
- 113448783: dehydrogenase/reductase SDR family member 4 [K11147; EC 1.1.-.-]
- PRDX5 (113446642): peroxiredoxin 5 [K11187; EC 1.11.1.24]
- HAO1 (113442636): (S)-2-hydroxy-acid oxidase [K11517; EC 1.1.3.15]
- HAO2 (113444539): (S)-2-hydroxy-acid oxidase [K11517; EC 1.1.3.15]
- ACOT8 (113450536): acyl-CoA thioesterase 8 [K11992; EC 3.1.2.27]
- HACL1 (113441307): 2-hydroxyacyl-CoA lyase [K12261; EC 4.1.2.63]
- HSD17B4 (113449307): (3R)-3-hydroxyacyl-CoA dehydrogenase / 3a,7a,12a-trihydroxy-5b-cholest-24-enoyl-CoA hydratase / enoyl-CoA hydratase 2 [K12405; EC 1.1.1.-, 4.2.1.107, 4.2.1.119]
- ECH1 (113446006): Delta3,5-Delta2,4-dienoyl-CoA isomerase [K12663; EC 5.3.3.21]
- DECR2 (113438681): 2,4-dienoyl-CoA reductase [(3E)-enoyl-CoA-producing], peroxisomal [K13237; EC 1.3.1.124]
- ECI2 (113445716): Delta3-Delta2-enoyl-CoA isomerase [K13239; EC 5.3.3.8]
- NOS2 (113442549): nitric-oxide synthase, inducible [K13241; EC 1.14.13.39]
- PMVK (113446693): phosphomevalonate kinase [K13273; EC 2.7.4.2]
- PRDX1 (113440572): peroxiredoxin 1 [K13279; EC 1.11.1.24]
- PEX16 (113440871): peroxin-16 [K13335]
- PEX3 (113439662): peroxin-3 [K13336]
- PEX1 (113452042): peroxin-1 [K13338; EC 3.6.4.-]
- PEX6 (113433359): peroxin-6 [K13339; EC 3.6.4.-]
- PEX26 (113446313): peroxin-26 [K13340]
- PEX7 (113439620): peroxin-7 [K13341]
- PEX5L (113439698): peroxin-5 [K13342]
- PEX5 (113444477): peroxin-5 [K13342]
- PEX14 (113446243): peroxin-14 [K13343]
- PEX13 (113433447): peroxin-13 [K13344]
- PEX12 (113441599): peroxin-12 [K13345]
- PEX10 (113446304): peroxin-10 [K13346; EC 2.3.2.27]
- PXMP2 (113447095): peroxisomal membrane protein 2 [K13347]
- MPV17L2 (113435234): protein Mpv17 [K13348]
- MPV17 (113441574): protein Mpv17 [K13348]
- PXMP4 (113434455): peroxisomal membrane protein 4 [K13350]
- PEX11A (113442271): peroxin-11A [K13351]
- PEX11B (113450580): peroxin-11B [K13352]
- PEX11G (113434958): peroxin-11C [K13353]
- SLC25A17 (113433929): solute carrier family 25 (peroxisomal adenine nucleotide transporter), member 17 [K13354]
- FAR1 (113439780): fatty acyl-CoA reductase 1 [K13356; EC 1.2.1.84]
- NUDT7 (113445138): peroxisomal coenzyme A diphosphatase NUDT7 [K17879; EC 3.6.1.77]

The pathway described above: Peroxisome - Pseudonaja textilis (eastern brown snake)
KEGG pathway ptex04146
Class: Cellular Processes > Transport and catabolism

Peroxisomes are essential organelles that play a key role in redox signalling and lipid homeostasis. They contribute to many crucial metabolic processes such as fatty acid oxidation, biosynthesis of ether lipids and free radical detoxification. The biogenesis of peroxisomes starts with the early peroxins PEX3, PEX16 and PEX19 and proceeds via several steps. The import of membrane proteins into peroxisomes needs PEX19 for recognition, targeting and insertion via docking at PEX3. Matrix proteins in the cytosol are recognized by peroxisomal targeting signals (PTS) and transported to the docking complex at the peroxisomal membrane. Peroxisomes' deficiencies lead to severe and often fatal inherited peroxisomal disorders (PD). PDs are usually classified in two groups. The first group is disorders of peroxisome biogenesis which include Zellweger syndrome, and the second group is single peroxisomal enzyme deficiencies.
